MapMan bin: Vesicle trafficking > exocytic trafficking > secretory vesicle trafficking > membrane trafficking factor (GFS9)
Species: Brassica rapa
Database: MapMan bin assignment (PLAZA 5.0)
Identifier: 22.5.3.1
Parent bin: Vesicle trafficking > exocytic trafficking > secretory vesicle trafficking

Genes assigned to this bin (3):
- BraA07t27938Z
- BraA07t27939Z
- BraA07t29362Z
